MapMan bin: Protein homeostasis > ubiquitin-proteasome system > ubiquitin-fold protein conjugation > ubiquitin conjugation (ubiquitylation) > ubiquitin-ligase E3 activities > RING-domain E3 ligase activities > E3 ubiquitin ligase (PPRT)
Species: Solanum lycopersicum
Database: MapMan bin assignment (MapMan store resource 539)
Identifier: 19.2.2.1.4.3.12
Parent bin: Protein homeostasis > ubiquitin-proteasome system > ubiquitin-fold protein conjugation > ubiquitin conjugation (ubiquitylation) > ubiquitin-ligase E3 activities > RING-domain E3 ligase activities

Genes assigned to this bin (2):
- LOC101259324 (uncharacterized LOC101259324)
- LOC101266509 (uncharacterized LOC101266509)
